Glycine cleavage in Thermomonas brevis KACC 16975

Genome GCF_014395425.1 (Gammaproteobacteria); 5 of 5 orthologous groups present.

- GcvP1, Glycine cleavage system protein P (pyridoxal-binding), N-terminal domain (COG0403; EC 1.4.4.2): H9L17_RS04160 (WP_187571103.1, 977 aa)
  N(6)-[(R)-lipoyl]-L-lysyl-[glycine-cleavage complex H protein] + glycine + H(+) = N(6)-[(R)-S(8)-aminomethyldihydrolipoyl]-L-lysyl-[glycine-cleavage complex H protein] + CO2
- GcvP2, Glycine cleavage system protein P (pyridoxal-binding), C-terminal domain (COG1003; EC 1.4.4.2): H9L17_RS04160 (WP_187571103.1, 977 aa)
  N(6)-[(R)-lipoyl]-L-lysyl-[glycine-cleavage complex H protein] + glycine + H(+) = N(6)-[(R)-S(8)-aminomethyldihydrolipoyl]-L-lysyl-[glycine-cleavage complex H protein] + CO2
- GcvT, Glycine cleavage system protein T (aminomethyltransferase) (COG0404; EC 2.1.2.10): H9L17_RS05455 (WP_187571331.1, 366 aa)
  N(6)-[(R)-S(8)-aminomethyldihydrolipoyl]-L-lysyl-[protein] + (6S)-5,6,7,8-tetrahydrofolate = N(6)-[(R)-dihydrolipoyl]-L-lysyl-[protein] + (6R)-5,10-methylene-5,6,7,8-tetrahydrofolate + NH4(+)
- GcvH, Glycine cleavage system protein H (lipoate-binding) (COG0509): H9L17_RS05450 (WP_187571330.1, 131 aa)
- Lpd, Dihydrolipoyl dehydrogenase (COG1249; EC 1.8.1.4): H9L17_RS00965 (WP_187570538.1, 467 aa), H9L17_RS01535 (WP_187570632.1, 476 aa), H9L17_RS05850 (WP_187571400.1, 595 aa)
  N(6)-[(R)-dihydrolipoyl]-L-lysyl-[protein] + NAD(+) = N(6)-[(R)-lipoyl]-L-lysyl-[protein] + NADH + H(+)
